gala-series glycosphingolipids biosynthesis in Schizocladia ischiensis
Subsystem of phaeogem Schizocladia ischiensis, a genome-scale metabolic model of Schizocladia ischiensis. It holds 4 reactions and 10 genes.

1. N-acylsphingosine galactosyltransferase
   a sphingosine ceramide + UDP-α-D-galactose -> UDP + a β-D-galactosyl-N-acylsphingosine + H+  (cytosol)
   Genes: (S_ischiensis_contig80_19807_1) or (S_ischiensis_contig37_11215_1) or (S_ischiensis_contig37_11216_1 and S_ischiensis_contig37_11215_1) or (S_ischiensis_contig80_19806_1) or (S_ischiensis_contig37_11216_1)

2. RXN-18301
   3'-phosphoadenylyl-sulfate + a β-D-galactosyl-N-acylsphingosine -> a galactosylceramide sulfate + adenosine 3',5'-bisphosphate + H+  (cytosol)
   Genes: (S_ischiensis_contig10_1263_1) or (S_ischiensis_contig17_4430_1) or (S_ischiensis_contig6_16715_1)

3. RXN-18302
   UDP-α-D-galactose + a β-D-galactosyl-N-acylsphingosine -> H+ + a digalactosylceramide + UDP  (cytosol)
   Genes: (S_ischiensis_contig51_14769_1) or (S_ischiensis_contig34_10727_1) or (S_ischiensis_contig12_2568_1)

4. 3'-Phosphoadenylylsulfate:digalactosylceramide 3'-sulfotransferase
   3'-phosphoadenylyl-sulfate + a digalactosylceramide -> a digalactosylceramide sulfate + adenosine 3',5'-bisphosphate + H+  (cytosol)
   Genes: (S_ischiensis_contig17_4430_1) or (S_ischiensis_contig10_1263_1) or (S_ischiensis_contig6_16715_1)

Genes: S_ischiensis_contig80_19807_1, S_ischiensis_contig37_11215_1, S_ischiensis_contig37_11216_1, S_ischiensis_contig80_19806_1, S_ischiensis_contig10_1263_1, S_ischiensis_contig17_4430_1, S_ischiensis_contig6_16715_1, S_ischiensis_contig51_14769_1, S_ischiensis_contig34_10727_1, S_ischiensis_contig12_2568_1